# Base excision repair - Parasphingorhabdus cellanae
KEGG pathway parj03410
Organism: Parasphingorhabdus cellanae (Prokaryotes > Bacteria > Alphaproteobacteria > Parasphingorhabdus)
The steps and any description are KEGG's general ones. This genome's genes are matched to them by orthology.
Only part of this genome's gene assignments is listed here.
Class: Genetic Information Processing > Replication and repair

Base excision repair (BER) is the predominant DNA damage repair pathway for the processing of small base lesions, derived from oxidation and alkylation damages. BER is normally defined as DNA repair initiated by lesion-specific DNA glycosylases and completed by either of the two sub-pathways: short-patch BER where only one nucleotide is replaced and long-patch BER where 2-13 nucleotides are replaced. Each sub-pathway of BER relies on the formation of protein complexes that assemble at the site of the DNA lesion and facilitate repair in a coordinated fashion. This process of complex formation appears to provide an increase in specificity and efficiency to the BER pathway, thereby facilitating the maintenance of genome integrity by preventing the accumulation of highly toxic repair intermediates.

## Genes
  xth (J4G78_05300): exodeoxyribonuclease III [K01142; EC 3.1.11.2]
  xth (J4G78_16260): exodeoxyribonuclease III [K01142; EC 3.1.11.2]
  J4G78_08435: DNA-3-methyladenine glycosylase I [K01246; EC 3.2.2.20]
  J4G78_09405: DNA-3-methyladenine glycosylase 2 family protein [K01247; EC 3.2.2.21]
  ligA (J4G78_03450): NAD-dependent DNA ligase LigA [K01972; EC 6.5.1.2]
  polA (J4G78_06645): DNA polymerase I [K02335; EC 2.7.7.7]
  mutY (J4G78_05750): A/G-specific adenine glycosylase [K03575; EC 3.2.2.31]
  ung (J4G78_03845): uracil-DNA glycosylase [K03648; EC 3.2.2.27]
  recJ (J4G78_06905): single-stranded-DNA-specific exonuclease RecJ [K07462; EC 3.1.-.-]
  mutM (J4G78_13735): bifunctional DNA-formamidopyrimidine glycosylase/DNA-(apurinic or apyrimidinic site) lyase [K10563; EC 3.2.2.23, 4.2.99.18]
  nth (J4G78_13795): endonuclease III [K10773; EC 3.2.2.-, 4.2.99.18]
  J4G78_16035: endonuclease III [K10773; EC 3.2.2.-, 4.2.99.18]
  J4G78_16050: endonuclease III [K10773; EC 3.2.2.-, 4.2.99.18]
  J4G78_01515: hypothetical protein [K21929; EC 3.2.2.27]
  J4G78_16665: UdgX family uracil-DNA binding protein [K21929; EC 3.2.2.27]
  J4G78_17570: uracil-DNA glycosylase [K21929; EC 3.2.2.27]
